MapMan bin: Protein modification > phosphorylation > protein aspartate phosphatase superfamily > FCP phosphatase families > subcluster B phosphatase
Species: Aquilegia oxysepala
Database: MapMan bin assignment (PLAZA 5.0)
Identifier: 18.4.26.1.1
Parent bin: Protein modification > phosphorylation > protein aspartate phosphatase superfamily > FCP phosphatase families

Genes assigned to this bin (2):
- Aqoxy5G03382
- Aqoxy1G01845
